A KEGG organism pathway
Organism: Flavobacterium nackdongense (Prokaryotes > Bacteria > Bacteroidota > Flavobacterium)
Genes are placed on KEGG's reference pathway by orthology. The organism may not use every step.

## Reactions
- L-Aspartate => 4-Phospho-L-aspartate. ATP + L-Aspartate <=> ADP + 4-Phospho-L-aspartate (R00480, EC 2.7.2.4). Catalysed by aspartate kinase: E1750_12790; bifunctional aspartokinase / homoserine dehydrogenase 1: thrA (E1750_04845), thrA (E1750_13000).
- Sulfate => Adenylyl sulfate. ATP + Sulfate <=> Diphosphate + Adenylyl sulfate (R00529, EC 2.7.7.4). Catalysed by sulfate adenylyltransferase subunit 1: E1750_13045; sulfate adenylyltransferase subunit 2: cysD (E1750_13040).
- Pyruvate + L-Aspartate 4-semialdehyde => (2S,4S)-4-Hydroxy-2,3,4,5-tetrahydrodipicolinate. L-Aspartate 4-semialdehyde + Pyruvate <=> (2S,4S)-4-Hydroxy-2,3,4,5-tetrahydrodipicolinate + H2O (R10147, EC 4.3.3.7). Catalysed by 4-hydroxy-tetrahydrodipicolinate synthase: E1750_03775.
- (2S,4S)-4-Hydroxy-2,3,4,5-tetrahydrodipicolinate => 2,3,4,5-Tetrahydrodipicolinate. 2,3,4,5-Tetrahydrodipicolinate + NAD+ + H2O <=> (2S,4S)-4-Hydroxy-2,3,4,5-tetrahydrodipicolinate + NADH + H+ (R04198, EC 1.17.1.8). Catalysed by 4-hydroxy-tetrahydrodipicolinate reductase: dapB (E1750_06090).
- (2S,4S)-4-Hydroxy-2,3,4,5-tetrahydrodipicolinate => 2,3,4,5-Tetrahydrodipicolinate. 2,3,4,5-Tetrahydrodipicolinate + NADP+ + H2O <=> (2S,4S)-4-Hydroxy-2,3,4,5-tetrahydrodipicolinate + NADPH + H+ (R04199, EC 1.17.1.8). Catalysed by 4-hydroxy-tetrahydrodipicolinate reductase: dapB.

## Other genes on the map
- E1750_12010: aspartate-semialdehyde dehydrogenase [K00133; EC 1.2.1.11]

The pathway described above: Monobactam biosynthesis - Flavobacterium nackdongense
KEGG pathway fnk00261
Class: Metabolism > Biosynthesis of other secondary metabolites

Monobactams are beta-lactam antibiotics containing a monocyclic beta-lactam nucleus, which is structurally different from penicillin and cephalosporin core structures with another fused ring. This diagram shows biosynthesis of nocardicin A, a naturally occurring monobactam, via the pentapeptide formed by condensation of L-4-hydroxyphenylglycine (L-pHPG), L-arginine and L-serine. Other naturally occurring monobactams are also shown but the biosynthetic pathway is not yet fully characterized. Sulfazecin and other 3-aminomonobactamic acid derivatives are derived from serine or threonine, and tabtoxinine-beta-lactam is a phytotoxin. Aztreonam, a synthetic monobactam originally isolated as SQ 26,180 from Chromobacterium violaceum, is the first clinically used monobactam.
